Organism: Oryza australiensis

Inferred computationally, by protein orthology, from the curated rice pathway; names of forms and residue numbers follow that pathway's proteins.

Steps (the source gives no order; links and order are inferred where one step's product is used by another), forming a cycle whose starting point here is arbitrary:

Step 1. Arsenite export Lsi2
Equation: arsenite(3-) [cytosol] -> arsenite(3-) [extracellular region]
Catalyst: Homologues of Lsi2 [plasma membrane], arsenite transmembrane transporter activity
Where:
  Homologues of Lsi2 = any of AuLcomp767_c0_seq1, AuLcomp768_c0_seq1
Leads to: step 2, step 3

Step 2. Arsenite import by aquaporins
Equation: arsenite(3-) [extracellular region] -> arsenite(3-) [cytosol]
Catalyst: Aquaporins [plasma membrane], arsenite transmembrane transporter activity
Where:
  Aquaporins = any of Homologues of Lsi1, Homologues of NIP3;1, Homologues of NIP3;2
  Homologues of Lsi1 = any of AuLcomp6139_c0_seq2, AuLcomp6139_c0_seq1, AuLcomp6140_c0_seq2, AuLcomp6140_c0_seq1, AuLcomp27078_c0_seq1, AuLcomp27069_c0_seq1
  Homologues of NIP3;1 = any of AuLcomp8795_c0_seq1, AuLcomp8791_c0_seq1
  Homologues of NIP3;2 = any of AuLcomp692_c0_seq1, AuLcomp692_c0_seq2, AuLcomp159_c0_seq1, AuLcomp691_c0_seq1, AuLcomp158_c0_seq1
Leads to: step 1

Step 3. Arsenite import by NRAMP1
Equation: arsenite(3-) [extracellular region] -> arsenite(3-) [cytosol]
Catalyst: Homologues of NRAMP1 [plasma membrane], arsenite transmembrane transporter activity
Where:
  Homologues of NRAMP1 = any of AuLcomp34699_c0_seq1, AuLcomp38995_c0_seq1, AuLcomp34699_c0_seq2, AuLcomp691786_c0_seq1, AuLcomp699775_c0_seq1, AuLcomp39010_c0_seq1
Leads to: step 1

Step 4. Arsenate import by PT8
Equation: arsenate [extracellular region] -> arsenate [cytosol]
Catalyst: AuLcomp87009_c0_seq2 [plasma membrane], arsenate ion transmembrane transporter activity
Where:
  arsenate = arsenic acid

Step 5. Arsenate import by PT1
Equation: arsenate [extracellular region] -> arsenate [cytosol]
Catalyst: AuLcomp87009_c0_seq2 [plasma membrane], arsenate ion transmembrane transporter activity

Step 6. DMAA import
Equation: DMAA [extracellular region] -> DMAA [cytosol]
Catalyst: Homologues of Lsi1 [plasma membrane], obsolete inorganic molecular entity transmembrane transporter activity
Where:
  DMAA = dimethylarsinic acid

Step 7. MMAA import
Equation: MMAA [extracellular region] -> MMAA [cytosol]
Where:
  MMAA = methylarsonic acid

Step 8. Arsenate import by PT4
Equation: arsenate [extracellular region] -> arsenate [cytosol]
Catalyst: AuLcomp87009_c0_seq2 [plasma membrane], arsenate ion transmembrane transporter activity

Members (22): AuLcomp158_c0_seq1, AuLcomp159_c0_seq1, AuLcomp27069_c0_seq1, AuLcomp27078_c0_seq1, AuLcomp34699_c0_seq1, AuLcomp34699_c0_seq2, AuLcomp38995_c0_seq1, AuLcomp39010_c0_seq1, AuLcomp6139_c0_seq1, AuLcomp6139_c0_seq2, AuLcomp6140_c0_seq1, AuLcomp6140_c0_seq2, AuLcomp691786_c0_seq1, AuLcomp691_c0_seq1, AuLcomp692_c0_seq1, AuLcomp692_c0_seq2, AuLcomp699775_c0_seq1, AuLcomp767_c0_seq1, AuLcomp768_c0_seq1, AuLcomp87009_c0_seq2, AuLcomp8791_c0_seq1, AuLcomp8795_c0_seq1

Pathway: Arsenic uptake and detoxification
Plant Reactome R-OAU-9618218; GO: arsenate ion transmembrane transport (GO:1901684)

Parent pathway: Response to heavy metals